Biotin biosynthesis in Hymenobacter jeollabukensis

Class: Cofactor biosynthesis. Proteins placed by automatic annotation (unreviewed entries).

Sub-pathway: 7,8-diaminononanoate from 8-amino-7-oxononanoate (SAM route)
Step 1 of 1: adenosylmethionine--8-amino-7-oxononanoate transaminase (EC 2.6.1.62). Genes: bioA (FDY95_03495, A0A5R8WX30)
  (8S)-8-amino-7-oxononanoate + S-adenosyl-L-methionine = S-adenosyl-4-methylsulfanyl-2-oxobutanoate + (7R,8S)-7,8-diammoniononanoate [RHEA:16861]

Sub-pathway: biotin from 7,8-diaminononanoate
Step 1 of 2: dethiobiotin synthase (EC 6.3.3.3). Genes: bioD (FDY95_03490, A0A5R8WX69)
  (7R,8S)-7,8-diammoniononanoate + CO2 + ATP = (4R,5S)-dethiobiotin + ADP + phosphate + 3 H(+) [RHEA:15805]
  (7R,8S)-8-amino-7-(carboxyamino)nonanoate + ATP = (4R,5S)-dethiobiotin + ADP + phosphate + H(+) [RHEA:63684]
Step 2 of 2: biotin synthase (EC 2.8.1.6). Genes: bioB (FDY95_03475, A0A5R8WY02)
  (4R,5S)-dethiobiotin + (sulfur carrier)-SH + 2 reduced [2Fe-2S]-[ferredoxin] + 2 S-adenosyl-L-methionine = (sulfur carrier)-H + biotin + 2 5'-deoxyadenosine + 2 L-methionine + 2 oxidized [2Fe-2S]-[ferredoxin] [RHEA:22060]
